Organism: Sediminihaliea albiluteola. Proteins placed by automatic annotation (unreviewed entries).

Sub-pathway: S-adenosyl-L-methionine from L-methionine
Step 1 of 1: methionine adenosyltransferase (EC 2.5.1.6). Genes: metK (H2508_10555, A0A7W2TXD4)
  L-methionine + ATP + H2O = S-adenosyl-L-methionine + phosphate + diphosphate [RHEA:21080]

Pathway: S-adenosyl-L-methionine biosynthesis (amino-acid biosynthesis) in Sediminihaliea albiluteola.
